A KEGG organism pathway
Organism: Tachyglossus aculeatus (Australian echidna) (Eukaryotes > Animals > Mammals > Monotremata)
Projected from a reference pathway through KEGG orthologs, so not all of it need apply to this organism.
Only part of this genome's gene assignments is listed here.

## Interactions and regulation (reference wiring, genes placed by orthology)
* FASLG activates FAS.
* CD86/119938136 [CD80] activates CD28.
* 119922250 [MHC2]/119922251 [MHC2] activates 119921075 [TRAV].

## Genes
* TNF (119947339): tumor necrosis factor superfamily, member 2 [K03156]
* 119934109: interleukin 1 alpha [K04383]
* FASLG (119938602): tumor necrosis factor ligand superfamily member 6 [K04389]
* FAS (119925640): tumor necrosis factor receptor superfamily member 6 [K04390]
* 119934295: interleukin 1 beta [K04519]
* IFNG (119936702): interferon gamma [K04687]
* IL6 (119922828): interleukin 6 [K05405]
* 119938136: CD80 antigen [K05412]
* CD86 (119938347): CD86 antigen [K05413]
* 119947609: interleukin 2 [K05429]
* CD28 (119930857): CD28 antigen [K06470]
* 119922250: LOW QUALITY PROTEIN: DLA class II histocompatibility antigen, DR-1 beta chain-like [K06752]
* 119922251: H-2 class II histocompatibility antigen, E-S beta chain isoform X1 [K06752]
* 119921075: T cell receptor alpha chain V region [K10784]

Name of this pathway: Graft-versus-host disease - Tachyglossus aculeatus (Australian echidna)
KEGG pathway tacu05332
Class: Human Diseases > Immune disease
